Organism: Jeotgalibacillus campisalis. Proteins placed by automatic annotation (unreviewed entries).

Sub-pathway: (4-hydroxyphenyl)pyruvate from prephenate (NAD(+) route)
Step 1 of 1: prephenate dehydrogenase (EC 1.3.1.12). Genes: KR50_22230 (A0A0C2VUG0)
  prephenate + NAD(+) = 3-(4-hydroxyphenyl)pyruvate + CO2 + NADH [RHEA:13869]

Pathway: L-tyrosine biosynthesis (amino-acid biosynthesis) in Jeotgalibacillus campisalis.
